# RNA processing > organelle machinery > RNA modification > rRNA methylation > rRNA methyltransferase (CMAL)

Organism: Saccharum spontaneum
Source: MapMan bin assignment (PLAZA 5.0)

Genes assigned to this bin (4):
- Sspon.04G0018760-2B
- Sspon.04G0018760-1A
- Sspon.04G0018760-4D
- Sspon.04G0018760-3C

Identifier: 16.11.3.2.1
Parent bin: RNA processing > organelle machinery > RNA modification > rRNA methylation
